Organism: Olea europaea
Source: MapMan bin assignment (PLAZA 5.0)

Genes assigned to this bin (3):
- Oeu045909.1
- Oeu021636.1
- Oeu027048.1

MapMan bin: Nucleotide metabolism > purines > catabolism > guanosine deaminase (GSDA)
Identifier: 6.1.5.2
Parent bin: Nucleotide metabolism > purines > catabolism
